Thiamine diphosphate biosynthesis in Mycolicibacterium sediminis

Class: Cofactor biosynthesis. Proteins placed by automatic annotation (unreviewed entries).

Sub-pathway: 4-amino-2-methyl-5-diphosphomethylpyrimidine from 5-amino-1-(5-phospho-D-ribosyl)imidazole
Step 2 of 3: hydroxymethylpyrimidine kinase (EC 2.7.1.49); phosphooxymethylpyrimidine kinase (EC 2.7.4.7). Genes: thiD (MSEDJ_19130, A0A7I7QP79)
  4-amino-5-hydroxymethyl-2-methylpyrimidine + ATP = 4-amino-2-methyl-5-(phosphooxymethyl)pyrimidine + ADP + H(+) [RHEA:23096]
  4-amino-2-methyl-5-(phosphooxymethyl)pyrimidine + ATP = 4-amino-2-methyl-5-(diphosphooxymethyl)pyrimidine + ADP [RHEA:19893]

Sub-pathway: thiamine phosphate from 4-amino-2-methyl-5-diphosphomethylpyrimidine and 4-methyl-5-(2-phosphoethyl)-thiazole
Step 1 of 1: thiamine phosphate synthase (EC 2.5.1.3). Genes: thiE (MSEDJ_18870, A0A7I7QN89)
  2-[(2R,5Z)-2-carboxy-4-methylthiazol-5(2H)-ylidene]ethyl phosphate + 4-amino-2-methyl-5-(diphosphooxymethyl)pyrimidine + 2 H(+) = thiamine phosphate + CO2 + diphosphate [RHEA:47844]
  2-(2-carboxy-4-methylthiazol-5-yl)ethyl phosphate + 4-amino-2-methyl-5-(diphosphooxymethyl)pyrimidine + 2 H(+) = thiamine phosphate + CO2 + diphosphate [RHEA:47848]
  4-methyl-5-(2-phosphooxyethyl)-thiazole + 4-amino-2-methyl-5-(diphosphooxymethyl)pyrimidine + H(+) = thiamine phosphate + diphosphate [RHEA:22328]

Sub-pathway: thiamine diphosphate from thiamine phosphate
Step 1 of 1: thiamine-phosphate kinase (EC 2.7.4.16). Genes: thiL (MSEDJ_33530, A0A7I7QTF1)
  thiamine phosphate + ATP = thiamine diphosphate + ADP [RHEA:15913]

Not placed at a step:
Member: glycine oxidase (EC 1.4.3.19). Genes: thiO (MSEDJ_18880, A0A7I7QNC5)
  glycine + O2 + H2O = glyoxylate + H2O2 + NH4(+) [RHEA:11532]
Member: phosphomethylpyrimidine synthase (EC 4.1.99.17). Genes: thiC (MSEDJ_19140, A0A7I7QN49)
  5-amino-1-(5-phospho-beta-D-ribosyl)imidazole + S-adenosyl-L-methionine = 4-amino-2-methyl-5-(phosphooxymethyl)pyrimidine + CO + 5'-deoxyadenosine + formate + L-methionine + 3 H(+) [RHEA:24840]
Member: thiazole synthase (EC 2.8.1.10). Genes: thiG (MSEDJ_18900, A0A7I7QNB0)
  [ThiS sulfur-carrier protein]-C-terminal-Gly-aminoethanethioate + 2-iminoacetate + 1-deoxy-D-xylulose 5-phosphate = [ThiS sulfur-carrier protein]-C-terminal Gly-Gly + 2-[(2R,5Z)-2-carboxy-4-methylthiazol-5(2H)-ylidene]ethyl phosphate + 2 H2O + H(+) [RHEA:26297]
Member: aminopyrimidine aminohydrolase (EC 3.5.99.2). Genes: MSEDJ_43330 (A0A7I7QW71)
  4-amino-5-aminomethyl-2-methylpyrimidine + H2O = 4-amino-5-hydroxymethyl-2-methylpyrimidine + NH4(+) [RHEA:31799]
  thiamine + H2O = 5-(2-hydroxyethyl)-4-methylthiazole + 4-amino-5-hydroxymethyl-2-methylpyrimidine + H(+) [RHEA:17509]
